CTP biosynthesis via de novo pathway in Bartonella melophagi K-2C

Class: Pyrimidine metabolism. Proteins placed by automatic annotation (unreviewed entries).

Sub-pathway: UDP from UMP (UMPK route)
Step 1 of 1: UMP kinase (EC 2.7.4.22). Genes: pyrH (ME3_00955, J1JZ05)
  UMP + ATP = UDP + ADP [RHEA:24400]

Sub-pathway: CTP from UDP
Step 2 of 2: CTP synthase (glutamine hydrolyzing) (EC 6.3.4.2). Genes: pyrG (ME3_00905, J1JYT2)
  UTP + L-glutamine + ATP + H2O = CTP + L-glutamate + ADP + phosphate + 2 H(+) [RHEA:26426]
  L-glutamine + H2O = L-glutamate + NH4(+) [RHEA:15889]
  UTP + NH4(+) + ATP = CTP + ADP + phosphate + 2 H(+) [RHEA:16597]
